Menaquinone biosynthesis in Wenyingzhuangia fucanilytica CZ1127

Genome GCF_001697185.1 (Bacteroidota); 8 of 12 orthologous groups present.

- MenF, Isochorismate synthase (COG1169; EC 5.4.4.2): AXE80_RS03920 (WP_237340628.1, 344 aa)
- MenD, 2-succinyl-5-enolpyruvyl-6-hydroxy-3-cyclohexene-1-carboxylate synthase (COG1165; EC 2.2.1.9): AXE80_RS09990 (WP_068826863.1, 560 aa)
- MenH, 2-succinyl-6-hydroxy-2,4-cyclohexadiene-1-carboxylate synthase (COG0596; EC 4.2.99.20): AXE80_RS00315 (WP_068823934.1, 255 aa), AXE80_RS04150 (WP_083194576.1, 221 aa), AXE80_RS05760 (WP_068828694.1, 267 aa), AXE80_RS07725 (WP_068826014.1, 333 aa), AXE80_RS12965 (WP_068828048.1, 254 aa), AXE80_RS13745 (WP_068828356.1, 261 aa)
- MenE/FadK, O-succinylbenzoic acid-CoA ligase (COG0318; EC 6.2.1.26): AXE80_RS14510 (WP_237340604.1, 416 aa)
- MenB, 1,4-dihydroxy-2-naphthoyl-CoA synthase (COG0447; EC 4.1.3.36): AXE80_RS01860 (WP_157359322.1, 279 aa)
- FadM, 1,4-dihydroxy-2-naphthoyl-CoA hydrolase (COG0824; EC 3.1.2.28): AXE80_RS04360 (WP_068824790.1, 162 aa), AXE80_RS07575 (WP_068825961.1, 135 aa)
- MenA, 1,4-dihydroxy-2-naphthoate polyprenyltransferase (COG1575; EC 2.5.1.74): AXE80_RS10520 (WP_068827059.1, 298 aa)
- MtnN, Futalosine hydrolase (COG0775; EC 3.2.2.26): AXE80_RS03965 (WP_068824655.1, 244 aa)
Not found in this genome: MenC (COG1441), MqnA (COG1427), Add (COG1816), MqnD (COG2107)
